# Chromatin organisation > nucleosome remodeling > ISWI chromatin remodeling complexes > ISWI-CRA complex

Organism: Eucalyptus grandis
Source: MapMan bin assignment (PLAZA 5.0)

Chromatin organisation > nucleosome remodeling > ISWI chromatin remodeling complexes > ISWI-CRA complex > component RINGLET/RLT (2):
LOC104440989, LOC104424949

Chromatin organisation > nucleosome remodeling > ISWI chromatin remodeling complexes > ISWI-CRA complex > component ARID5 (2):
LOC104419521, LOC104436381

Chromatin organisation > nucleosome remodeling > ISWI chromatin remodeling complexes > ISWI-CRA complex > component FHA (1):
LOC104425713

Identifier: 12.4.2.3
Parent bin: Chromatin organisation > nucleosome remodeling > ISWI chromatin remodeling complexes
Child terms with annotated genes: Chromatin organisation > nucleosome remodeling > ISWI chromatin remodeling complexes > ISWI-CRA complex > component RINGLET/RLT (2); Chromatin organisation > nucleosome remodeling > ISWI chromatin remodeling complexes > ISWI-CRA complex > component ARID5 (2); Chromatin organisation > nucleosome remodeling > ISWI chromatin remodeling complexes > ISWI-CRA complex > component FHA (1)
